Purine nucleoside salvage in Kocuria varians

Class: Purine metabolism. Proteins placed by automatic annotation (unreviewed entries).

Member: purine-nucleoside phosphorylase (EC 2.4.2.1). Genes: KVA01_04330 (A0A4Y4CZA5), punA (CIB50_0001392, A0A7D7Q3X3)
  a purine 2'-deoxy-D-ribonucleoside + phosphate = a purine nucleobase + 2-deoxy-alpha-D-ribose 1-phosphate [RHEA:36431]
